# Chromatin organisation > histone chaperone activities > CAF1 histone chaperone complex > component CAF1b/FAS2

Organism: Ananas comosus
Source: MapMan bin assignment (PLAZA 5.0)

Genes assigned to this bin (1):
- LOC109710963 (chromatin assembly factor 1 subunit FAS2 homolog)

Identifier: 12.2.1.2
Parent bin: Chromatin organisation > histone chaperone activities > CAF1 histone chaperone complex
